DNA replication in Phytoactinopolyspora mesophila

Class: Genetic information processing. Proteins placed by automatic annotation (unreviewed entries).

Member: ribonucleoside-diphosphate reductase (EC 1.17.4.1). Genes: F7O44_23875 (A0A7K3M9W4), F7O44_23880 (A0A7K3MA28)
  a 2'-deoxyribonucleoside 5'-diphosphate + [thioredoxin]-disulfide + H2O = a ribonucleoside 5'-diphosphate + [thioredoxin]-dithiol [RHEA:23252]
